Organism: Mandrillus leucophaeus. Proteins placed by automatic annotation (unreviewed entries).

Sub-pathway: L-glutamate from L-proline
Step 2 of 2: L-glutamate gamma-semialdehyde dehydrogenase (EC 1.2.1.88). Genes: ENSMLEG00000043701.1 (A0A2K6AGZ1)
  L-glutamate 5-semialdehyde + NAD(+) + H2O = L-glutamate + NADH + 2 H(+) [RHEA:30235]

Pathway: L-proline degradation into L-glutamate (amino-acid degradation) in Mandrillus leucophaeus.
